Pentose phosphate pathway in Saprospira grandis Lewin

Genome GCF_000250635.1 (Bacteroidota); 3 of 8 orthologous groups present.

- Rpe, Ribulose-5-phosphate 3-epimerase (COG0036; EC 5.1.3.1): SGRA_RS15855 (WP_015693793.1, 221 aa)
- RpiB, Ribose 5-phosphate isomerase B (COG0698; EC 5.3.1.6): SGRA_RS01460 (WP_014373331.1, 149 aa)
- TalB, Transaldolase (COG0176; EC 2.2.1.2): SGRA_RS05605 (WP_015691638.1, 218 aa)
Not found in this genome: Zwf (COG0364), Pgl (COG0363), Gnd (COG0362), RpiA (COG0120), TktA (COG0021)
